RNA processing > RNA modification > tRNA methylation > TRM9-TRM112 tRNA uridine-methyltransferase complex > component TRM112
Magnolia biondii, MapMan bin assignment (PLAZA 5.0)

Identifier: 16.5.7.4.2
Parent bin: RNA processing > RNA modification > tRNA methylation > TRM9-TRM112 tRNA uridine-methyltransferase complex

Genes assigned to this bin (1):
- MBI05_g37052_MAGBIO
